Bacillus subtilis SRCM103622
============================

Carbohydrate-active enzymes of this genome, by CAZy family (locus or protein name [GenBank protein]).
Taxonomy ID: 1423
Lineage: cellular organisms; Bacteria; Bacillati; Bacillota; Bacilli; Caryophanales; Bacillaceae; Bacillus; group; Bacillus subtilis
Glycoside Hydrolases (GH) in 49 proteins; GlycosylTransferases (GT) in 49 proteins; Polysaccharide Lyases (PL) in 7 proteins; Carbohydrate Esterases (CE) in 11 proteins; Carbohydrate-Binding Modules (CBM) in 27 proteins

GH1 (3): ETK71_20495 [QAW47832.1]; ETK71_01930 (BglC) [QAW44424.1]; ETK71_03290 [QAW44665.1]
GH3 (1): ETK71_01045 [QAW44265.1]
GH4 (4): ETK71_15540 [QAW46932.1]; ETK71_03940 [QAW44780.1]; ETK71_04450 [QAW44878.1]; ETK71_20145 [QAW47769.1]
GH5+CBM3 (1): ETK71_09940 [QAW45895.1]
GH11 (1): ETK71_10365 [QAW45974.1]
GH13 (4): ETK71_01630 [QAW44371.1]; ETK71_17940 [QAW47354.1]; ETK71_04270 (TreC) [QAW44843.1]; ETK71_16185 [QAW47028.1]
GH13+CBM26 (1): ETK71_01735 (AmyE) [QAW44390.1]
GH16 (1): ETK71_20410 [QAW47818.1]
GH18 (1): ETK71_17675 [QAW47306.1]
GH23 (3): ETK71_06285 [QAW48053.1]; ETK71_02780 [QAW44576.1]; ETK71_10520 [QAW45996.1]
GH26 (1): ETK71_03310 [QAW44669.1]
GH30 (1): ETK71_09950 [QAW45897.1]
GH32 (2): ETK71_17895 [QAW47347.1]; ETK71_19845 [QAW47714.1]
GH32+CBM66 (1): ETK71_13835 [QAW46609.1]
GH42 (2): ETK71_03915 [QAW44775.1]; ETK71_17730 [QAW47317.1]
GH43 (2): ETK71_14790 [QAW46791.1]; ETK71_20525 [QAW47838.1]
GH43+CBM6 (1): ETK71_09955 [QAW45898.1]
GH43+CBM91 (1): ETK71_09625 [QAW45837.1]
GH46 (1): ETK71_13755 [QAW46593.1]
GH51 (2): ETK71_14630 [QAW46760.1]; ETK71_14745 [QAW46782.1]
GH53 (1): ETK71_17725 [QAW47316.1]
GH65 (1): ETK71_17945 [QAW48142.1]
GH68 (1): ETK71_17890 [QAW47346.1]
GH73 (2): ETK71_18595 [QAW47477.1]; ETK71_16080 [QAW47010.1]
GH105 (2): ETK71_15455 [QAW48114.1]; ETK71_03875 [QAW44767.1]
GH126 (1): ETK71_02380 [QAW44509.1]
GH171 (1): ETK71_01040 [QAW44264.1]
GHnc (1): ETK71_04465 [QAW44881.1]
GT1 (3): ETK71_10680 [QAW46026.1]; ETK71_03230 [QAW44654.1]; ETK71_06665 [QAW45270.1]
GT2 (18): ETK71_09565 [QAW48071.1]; ETK71_18485 [QAW47456.1]; ETK71_18515 [QAW47462.1]; ETK71_19775 [QAW47700.1]; ETK71_07055 [QAW45347.1]; ETK71_02395 [QAW44511.1]; ETK71_17830 [QAW47335.1]; ETK71_09560 [QAW45826.1]; ETK71_18450 [QAW47450.1]; ETK71_07315 [QAW45397.1]; ETK71_17815 [QAW47332.1]; ETK71_19815 [QAW47708.1]; ETK71_17805 [QAW47330.1]; ETK71_04030 [QAW44797.1]; ETK71_18545 [QAW47468.1]; ETK71_04635 [QAW44915.1]; ETK71_18550 [QAW47469.1]; ETK71_10885 [QAW46066.1]
GT4 (10): ETK71_11330 (BshA) [QAW46151.1]; ETK71_18520 [QAW47463.1]; ETK71_12580 [QAW46377.1]; ETK71_18445 [QAW48144.1]; ETK71_15840 [QAW46989.1]; ETK71_17835 [QAW47336.1]; ETK71_18470 [QAW47454.1]; ETK71_15855 [QAW46992.1]; ETK71_18525 (fragment) [QAW47464.1]; ETK71_17825 [QAW47334.1]
GT5 (1): ETK71_15875 (GlgA) [QAW46996.1]
GT8 (1): ETK71_20050 [QAW47751.1]
GT26 (1): ETK71_18565 [QAW47472.1]
GT28 (3): ETK71_11030 [QAW46095.1]; ETK71_07295 [QAW45393.1]; ETK71_08270 (MurG) [QAW45581.1]
GT35 (1): ETK71_15870 [QAW46995.1]
GT51 (4): ETK71_19565 [QAW47661.1]; ETK71_11260 [QAW46138.1]; ETK71_05520 [QAW45060.1]; ETK71_16300 [QAW47050.1]
GT119 (3): ETK71_19885 [QAW47722.1]; ETK71_08265 (SpovE) [QAW45580.1]; ETK71_08080 [QAW45544.1]
GT122 (1): ETK71_17820 [QAW47333.1]
GTnc (3): ETK71_04035 [QAW44798.1]; ETK71_19745 [QAW47694.1]; ETK71_04025 [QAW44796.1]
PL1 (2): ETK71_04150 [QAW44820.1]; ETK71_10265 [QAW45956.1]
PL3 (1): ETK71_18145 [QAW47392.1]
PL9 (1): ETK71_18975 [QAW47551.1]
PL11 (2): ETK71_03905 [QAW44773.1]; ETK71_03900 [QAW44772.1]
PL26 (1): ETK71_03920 [QAW44776.1]
CE4 (5): ETK71_06605 [QAW45260.1]; ETK71_00940 (PdaB) [QAW44257.1]; ETK71_09035 [QAW45732.1]; ETK71_04350 (PdaA) [QAW44859.1]; ETK71_05280 [QAW45018.1]
CE7 (1): ETK71_01805 [QAW44403.1]
CE9 (1): ETK71_18175 (NagA) [QAW47398.1]
CE12 (3): ETK71_03910 [QAW44774.1]; ETK71_20435 [QAW47823.1]; ETK71_03885 [QAW44769.1]
CE14 (1): ETK71_11335 (Bshb1) [QAW46152.1]
CBM34+GH13 (1): ETK71_17970 [QAW47359.1]
CBM48+GH13 (1): ETK71_15890 (GlgB) [QAW46999.1]
CBM50 (11): ETK71_13195 [QAW46493.1]; ETK71_07520 [QAW45438.1]; ETK71_06800 [QAW45297.1]; ETK71_07675 [QAW48064.1]; ETK71_11610 [QAW46204.1]; ETK71_14420 [QAW46719.1]; ETK71_14275 [QAW46691.1]; ETK71_21765 [QAW48258.1]; ETK71_06940 [QAW45325.1]; ETK71_07005 [QAW45337.1]; ETK71_07525 [QAW45439.1]
CBM50+CBM50 (1): ETK71_10560 [QAW46004.1]
CBM50+CBM50+CBM50 (1): ETK71_05165 [QAW44996.1]
CBM50+CBM50+CBM50+CBM50 (1): ETK71_10675 [QAW46025.1]
CBM50+CBM50+CBM50+CBM50+CBM50 (1): ETK71_05140 [QAW44991.1]
CBM50+CBM50+GH18 (2): ETK71_00110 [QAW44117.1]; ETK71_03225 [QAW44653.1]
CBM63 (1): ETK71_10255 [QAW45954.1]
CBM68+CBM48+GH13 (1): ETK71_15365 (PulA) [QAW46901.1]